MapMan bin: Cell wall organisation > cell wall hydroxycinnamic acids > hydroxycinnamaldehyde dehydrogenase
Species: Lupinus albus
Database: MapMan bin assignment (PLAZA 5.0)
Identifier: 21.5.1
Parent bin: Cell wall organisation > cell wall hydroxycinnamic acids

Genes assigned to this bin (6):
Lalb_Chr16g0390651 Lalb_Chr24g0397711 Lalb_Chr05g0222761 Lalb_Chr22g0352881 Lalb_Chr14g0371451 Lalb_Chr22g0352871
